Organism: Elaeis guineensis. Proteins placed by automatic annotation (unreviewed entries).

Sub-pathway: chorismate from D-erythrose 4-phosphate and phosphoenolpyruvate
Step 1 of 7: 3-deoxy-7-phosphoheptulonate synthase (EC 2.5.1.54). Genes: LOC105041937 (A0A6I9QYR4), LOC105043788 (A0A6I9R3D5), LOC105048637 (A0A6I9RHF7), LOC105056784 (A0A6I9S5B1), LOC105058440 (A0A6I9SA36)
  D-erythrose 4-phosphate + phosphoenolpyruvate + H2O = 7-phospho-2-dehydro-3-deoxy-D-arabino-heptonate + phosphate [RHEA:14717]
Step 5 of 7: shikimate kinase (EC 2.7.1.71). Genes: H6TNR1, LOC105041687 (A0A6I9QY43), LOC105056533 (A0A6I9SC94)
  shikimate + ATP = 3-phosphoshikimate + ADP + H(+) [RHEA:13121]
Step 6 of 7: 3-phosphoshikimate 1-carboxyvinyltransferase (EC 2.5.1.19). Genes: LOC105059449 (A0A6I9SCZ8)
  3-phosphoshikimate + phosphoenolpyruvate = 5-O-(1-carboxyvinyl)-3-phosphoshikimate + phosphate [RHEA:21256]
Step 7 of 7: chorismate synthase (EC 4.2.3.5). Genes: LOC105044276 (A0A6I9R6A5), LOC105054522 (A0A6I9RYK8)
  5-O-(1-carboxyvinyl)-3-phosphoshikimate = chorismate + phosphate [RHEA:21020]

Not placed at a step:
Other members. Genes: LOC105039819 (A0A6I9QS58), LOC105039821 (A0A6I9QSS4)

Pathway: chorismate biosynthesis (metabolic intermediate biosynthesis) in Elaeis guineensis.
